CDP-diacylglycerol biosynthesis in Gossypium lobatum

Class: Phospholipid metabolism. Proteins placed by automatic annotation (unreviewed entries).

Sub-pathway: CDP-diacylglycerol from sn-glycerol 3-phosphate
Step 1 of 3: glycerol-3-phosphate 1-O-acyltransferase (EC 2.3.1.15). Genes: Golob_023771 (A0A7J8LKM4)
  sn-glycerol 3-phosphate + an acyl-CoA = a 1-acyl-sn-glycero-3-phosphate + CoA [RHEA:15325]
Step 2 of 3: 1-acylglycerol-3-phosphate O-acyltransferase (EC 2.3.1.51). Genes: Golob_021605 (A0A7J8LE25), Golob_022176 (A0A7J8LFU4), Golob_015286 (A0A7J8M0L0), Golob_005127 (A0A7J8MSJ4)
  a 1-acyl-sn-glycero-3-phosphate + an acyl-CoA = a 1,2-diacyl-sn-glycero-3-phosphate + CoA [RHEA:19709]
Step 3 of 3: phosphatidate cytidylyltransferase (EC 2.7.7.41). Genes: Golob_019906 (A0A7J8L8U8), Golob_012437 (A0A7J8LLD7), Golob_025131 (A0A7J8NGU6)
  a 1,2-diacyl-sn-glycero-3-phosphate + CTP + H(+) = a CDP-1,2-diacyl-sn-glycerol + diphosphate [RHEA:16229]

Not placed at a step:
Other members. Genes: Golob_016461 (A0A7J8M484), Golob_010572 (A0A7J8MLU6)
